A KEGG organism pathway
Organism: Brucella suis 1330 (Prokaryotes > Bacteria > Alphaproteobacteria > Brucella)
Projected from a reference pathway through KEGG orthologs, so not all of it need apply to this organism.

## Reaction sequence 1
Step 1: Phosphoenolpyruvate + D-Erythrose 4-phosphate => 2-Dehydro-3-deoxy-D-arabino-heptonate 7-phosphate. Phosphoenolpyruvate + D-Erythrose 4-phosphate + H2O <=> 2-Dehydro-3-deoxy-D-arabino-heptonate 7-phosphate + Orthophosphate (R01826, EC 2.5.1.54). Catalysed by 3-deoxy-7-phosphoheptulonate synthase: dhs (BS1330_I1009).
Step 2: 2-Dehydro-3-deoxy-D-arabino-heptonate 7-phosphate => 3-Dehydroquinate. 2-Dehydro-3-deoxy-D-arabino-heptonate 7-phosphate <=> 3-Dehydroquinate + Orthophosphate (R03083, EC 4.2.3.4). Catalysed by 3-dehydroquinate synthase: aroB (BS1330_I2022).
Step 3: 3-Dehydroquinate <=> 3-Dehydroshikimate. 3-Dehydroquinate <=> 3-Dehydroshikimate + H2O (R03084, EC 4.2.1.10). Catalysed by 3-dehydroquinate dehydratase II: aroQ (BS1330_I0904).
Step 4: 3-Dehydroshikimate <=> Shikimate. Shikimate + NADP+ <=> 3-Dehydroshikimate + NADPH + H+ (R02413, EC 1.1.1.25). Catalysed by shikimate dehydrogenase: aroE (BS1330_I2063).
Step 5: Shikimate => Shikimate 3-phosphate. ATP + Shikimate <=> ADP + Shikimate 3-phosphate (R02412, EC 2.7.1.71). Catalysed by shikimate kinase: aroK (BS1330_I2023).
Step 6: Shikimate 3-phosphate <=> 5-O-(1-Carboxyvinyl)-3-phosphoshikimate. Phosphoenolpyruvate + Shikimate 3-phosphate <=> Orthophosphate + 5-O-(1-Carboxyvinyl)-3-phosphoshikimate (R03460, EC 2.5.1.19). Catalysed by 3-phosphoshikimate 1-carboxyvinyltransferase: aroA (BS1330_I0025).
Step 7: 5-O-(1-Carboxyvinyl)-3-phosphoshikimate => Chorismate. 5-O-(1-Carboxyvinyl)-3-phosphoshikimate <=> Chorismate + Orthophosphate (R01714, EC 4.2.3.5). Catalysed by chorismate synthase: aroC (BS1330_I0429).

## Reaction sequence 2
Step 1: Chorismate => Anthranilate. Chorismate + Ammonia <=> Anthranilate + Pyruvate + H2O (R00985, EC 4.1.3.27). Catalysed by anthranilate synthase: trpE (BS1330_I1564). Alternatively: Chorismate + L-Glutamine <=> Anthranilate + Pyruvate + L-Glutamate (R00986, EC 4.1.3.27). Catalysed by anthranilate synthase: trpE.
Step 2: Anthranilate <=> N-(5-Phospho-D-ribosyl)anthranilate. N-(5-Phospho-D-ribosyl)anthranilate + Diphosphate <=> Anthranilate + 5-Phospho-alpha-D-ribose 1-diphosphate (R01073, EC 2.4.2.18). Catalysed by anthranilate phosphoribosyltransferase: trpD (BS1330_I1136).
Step 3: N-(5-Phospho-D-ribosyl)anthranilate <=> 1-(2-Carboxyphenylamino)-1-deoxy-D-ribulose 5-phosphate (R03509, EC 5.3.1.24). Catalysed by phosphoribosylanthranilate isomerase: trpF (BS1330_I2105).
Step 4: 1-(2-Carboxyphenylamino)-1-deoxy-D-ribulose 5-phosphate <=> Indoleglycerol phosphate. 1-(2-Carboxyphenylamino)-1-deoxy-D-ribulose 5-phosphate <=> Indoleglycerol phosphate + CO2 + H2O (R03508, EC 4.1.1.48). Catalysed by indole-3-glycerol phosphate synthase: trpC (BS1330_I1137).
Step 5: Indoleglycerol phosphate <=> L-Tryptophan. L-Serine + Indoleglycerol phosphate <=> L-Tryptophan + D-Glyceraldehyde 3-phosphate + H2O (R02722, EC 4.2.1.20). Catalysed by tryptophan synthase alpha chain: trpA (BS1330_I2102); tryptophan synthase beta chain: trpB (BS1330_I2104).

## Reaction sequence 3
Step 1: Chorismate <=> Prephenate (R01715, EC 5.4.99.5). Catalysed by chorismate mutase: BS1330_I1819.
Step 2: Prephenate => Phenylpyruvate. Prephenate <=> Phenylpyruvate + H2O + CO2 (R01373, EC 4.2.1.51). Catalysed by prephenate dehydratase: pheA (BS1330_I0037).
Step 3: Phenylpyruvate <=> L-Phenylalanine. L-Phenylalanine + 2-Oxoglutarate <=> Phenylpyruvate + L-Glutamate (R00694, EC 2.6.1.1, 2.6.1.9). Catalysed by aspartate aminotransferase: aspC (BS1330_I1489); histidinol-phosphate aminotransferase: BS1330_I0631, hisC (BS1330_I1981).

## Further reactions
* Prephenate <=> 3-(4-Hydroxyphenyl)pyruvate. Prephenate + NAD+ <=> 3-(4-Hydroxyphenyl)pyruvate + CO2 + NADH + H+ (R01728, EC 1.3.1.12). Catalysed by cyclohexadieny/prephenate dehydrogenase: tyrC (BS1330_I1982).
* 3-(4-Hydroxyphenyl)pyruvate <=> L-Tyrosine. L-Tyrosine + 2-Oxoglutarate <=> 3-(4-Hydroxyphenyl)pyruvate + L-Glutamate (R00734, EC 2.6.1.1, 2.6.1.9). Catalysed by aspartate aminotransferase: aspC; histidinol-phosphate aminotransferase: BS1330_I0631, hisC.
* L-Arogenate => L-Tyrosine. L-Arogenate + NAD+ <=> L-Tyrosine + CO2 + NADH + H+ (R00732, EC 1.3.1.43). Catalysed by cyclohexadieny/prephenate dehydrogenase: tyrC.
* L-Arogenate => L-Phenylalanine. L-Arogenate <=> L-Phenylalanine + H2O + CO2 (R00691, EC 4.2.1.51). Catalysed by prephenate dehydratase: pheA.
* Indoleglycerol phosphate <=> Indole. Indoleglycerol phosphate <=> Indole + D-Glyceraldehyde 3-phosphate (R02340, EC 4.2.1.20). Catalysed by tryptophan synthase alpha chain: trpA; tryptophan synthase beta chain: trpB.
* Indole => L-Tryptophan. L-Serine + Indole <=> L-Tryptophan + H2O (R00674, EC 4.2.1.20). Catalysed by tryptophan synthase alpha chain: trpA; tryptophan synthase beta chain: trpB.

## Compounds on the reference map, across all species
Phosphoenolpyruvate; L-Tryptophan; L-Phenylalanine; L-Tyrosine; Anthranilate; 5-Phospho-alpha-D-ribose 1-diphosphate; Phenylpyruvate; 3,4-Dihydroxybenzoate; Chorismate; Prephenate; D-Erythrose 4-phosphate; Quinate; D-Fructose 1,6-bisphosphate; L-Aspartate 4-semialdehyde; Indole; Shikimate; 3-Hydroxybenzoate; L-Arogenate; 3-Dehydroquinate; D-Fructose 1-phosphate; 3-(4-Hydroxyphenyl)pyruvate; 5-O-(1-Carboxyvinyl)-3-phosphoshikimate; 1-(2-Carboxyphenylamino)-1-deoxy-D-ribulose 5-phosphate; 3-Dehydroshikimate; Shikimate 3-phosphate; Indoleglycerol phosphate; N-(5-Phospho-D-ribosyl)anthranilate; 2-Dehydro-3-deoxy-D-arabino-heptonate 7-phosphate; 6-Deoxy-5-ketofructose 1-phosphate; 2-Amino-3,7-dideoxy-D-threo-hept-6-ulosonic acid; L-Homophenylalanine; 2-Oxo-4-phenylbutyric acid; 2-Benzylmalic acid; 3-Benzylmalic acid; (4R,5R)-4,5-Dihydroxycyclohexa-1(6),2-diene-1-carboxylate

The pathway described above: Phenylalanine, tyrosine and tryptophan biosynthesis - Brucella suis 1330
KEGG pathway bsi00400
Class: Metabolism > Amino acid metabolism

## Modules complete in this genome
* Shikimate pathway, phosphoenolpyruvate + erythrose-4P => chorismate (M00022)
* Tryptophan biosynthesis, chorismate => tryptophan (M00023)

## Related pathways
* Glycolysis / Gluconeogenesis; Pentose phosphate pathway; Ubiquinone and other terpenoid-quinone biosynthesis; Tyrosine metabolism; Phenylalanine metabolism; Benzoate degradation; Tryptophan metabolism; Carbon fixation by Calvin cycle; Folate biosynthesis; Biosynthesis of siderophore group nonribosomal peptides
